MapMan bin: Amino acid metabolism > shikimate group amino acid biosynthesis > tryptophan > tryptophan synthase heterodimer
Species: Spirodela polyrhiza
Database: MapMan bin assignment (MapMan store resource 545)
Identifier: 4.5.3.5
Parent bin: Amino acid metabolism > shikimate group amino acid biosynthesis > tryptophan
Child terms with annotated genes: Amino acid metabolism > shikimate group amino acid biosynthesis > tryptophan > tryptophan synthase heterodimer > subunit alpha (3); Amino acid metabolism > shikimate group amino acid biosynthesis > tryptophan > tryptophan synthase heterodimer > subunit beta (2)

Amino acid metabolism > shikimate group amino acid biosynthesis > tryptophan > tryptophan synthase heterodimer > subunit alpha (3):
spipo0g0095400, spipo2g0056000, spipo0g0095300

Amino acid metabolism > shikimate group amino acid biosynthesis > tryptophan > tryptophan synthase heterodimer > subunit beta (2):
- spipo6g0004700
- spipo3g0047700
